Pentose phosphate pathway in Luteipulveratus mongoliensis

Class: Carbohydrate degradation. Proteins placed by automatic annotation (unreviewed entries).

Sub-pathway: D-glyceraldehyde 3-phosphate and beta-D-fructose 6-phosphate from D-ribose 5-phosphate and D-xylulose 5-phosphate (non-oxidative stage)
Step 2 of 3: transaldolase (EC 2.2.1.2). Genes: tal (VV02_14595, A0A0K1JJD3)
  D-sedoheptulose 7-phosphate + D-glyceraldehyde 3-phosphate = D-erythrose 4-phosphate + beta-D-fructose 6-phosphate [RHEA:17053]

Sub-pathway: D-ribulose 5-phosphate from D-glucose 6-phosphate (oxidative stage)
Step 1 of 3: glucose-6-phosphate dehydrogenase (NADP(+)) (EC 1.1.1.49); glucose-6-phosphate dehydrogenase [NAD(P)(+)] (EC 1.1.1.363). Genes: zwf (VV02_14585, A0A0K1JJB6), zwf (VV02_17690, A0A0K1JL14)
  D-glucose 6-phosphate + NADP(+) = 6-phospho-D-glucono-1,5-lactone + NADPH + H(+) [RHEA:15841]
Step 2 of 3: 6-phosphogluconolactonase (EC 3.1.1.31). Genes: pgl (VV02_14575, A0A0K1JJC1)
  6-phospho-D-glucono-1,5-lactone + H2O = 6-phospho-D-gluconate + H(+) [RHEA:12556]
